Pathway: mRNA nuclear export pathway
Species: Sus scrofa
Database: Rat Genome Database Pathway Ontology annotations
Description: The pathway thereby processed, mature mRNA is exported to the cytoplasm. Two distinct export pathways are mediated by specific transport receptors. The NXF1-NXT1 heterodimer exports the bulk of mRNA whereas a subset of mRNA is exported by the CRM1 system.
Identifier: PW:0001587
Parent terms: is a RNA transport pathway
Child terms with annotated genes: NXF1-NXT1 export pathway (13); CRM1 export pathway (12)
Evidence codes: ISO sequence orthology

Genes annotated directly (13):
- NUP43 (nucleoporin 43): ISO PMID:25184662
- NUP214 (nucleoporin 214): ISO PMID:25184662
- LOC102159943 (nucleoporin p58/p45): ISO PMID:25184662
- NUP85 (nucleoporin 85): ISO PMID:25184662
- NUP98 (nucleoporin 98 and 96 precursor): ISO PMID:25184662
- NUP153 (nucleoporin 153): ISO PMID:25184662
- NUP133 (nucleoporin 133): ISO PMID:25184662
- NUP62 (nucleoporin 62): ISO PMID:25184662
- NUP160 (nucleoporin 160): ISO PMID:25184662
- NUP37 (nucleoporin 37): ISO PMID:25184662
- NUP107 (nucleoporin 107): ISO PMID:25184662
- SEC13 (SEC13 homolog, nuclear pore and COPII coat complex component): ISO PMID:25184662
- NUP54 (nucleoporin 54): ISO PMID:25184662

Further genes annotated to more specific terms (23):
- ALYREF (Aly/REF export factor)
- ANP32A (acidic nuclear phosphoprotein 32 family member A)
- ANP32B (acidic nuclear phosphoprotein 32 family member B)
- DDX19B (DEAD-box helicase 19B)
- DDX39B (DExD-box helicase 39B)
- EIF4E (eukaryotic translation initiation factor 4E)
- ELAVL1 (ELAV like RNA binding protein 1)
- GLE1 (GLE1 RNA export mediator)
- LOC102164431 (nuclear RNA export factor 3-like)
- LRPPRC (leucine rich pentatricopeptide repeat containing)
- NXF1 (nuclear RNA export factor 1)
- NXT1 (nuclear transport factor 2 like export factor 1)
- RAN (RAN, member RAS oncogene family)
- RANBP1 (RAN binding protein 1)
- RANGAP1 (Ran GTPase activating protein 1)
- RGPD4 (RANBP2 like and GRIP domain containing 4)
- SARNP (SAP domain containing ribonucleoprotein)
- THOC1 (THO complex subunit 1)
- THOC2 (THO complex subunit 2)
- THOC5 (THO complex subunit 5)
- THOC6 (THO complex subunit 6)
- THOC7 (THO complex subunit 7)
- XPO1 (exportin 1)
